Organism: Arabidopsis thaliana
Source: PlantRegMap
Method: promoter motif matches that lie in conserved elements or pass the FunTFBS conservation filter

Targets with a functional binding site (FunTFBS) (20):
AT1G01890, AT1G04200, AT1G12460, AT1G68360, AT1G76110, AT1G77550, AT1G77560, AT1G77570, AT3G03210, AT3G05600, AT3G48450, AT4G10940, AT4G28230, AT4G39530, AT5G35604, EMB2279, IIL1, sks5, TPR3, TUB5

Targets with a motif in a conserved element (115):
WRKY24 PSK2 AT2G23370 ATN1 CuAO1 RAD52-2 DPA4 AT2G22880 FTSZ1-1 AT5G65660 MEE32 AT4G36988 CB5-E AT5G44360 AT2G45860 AT1G72240 AT2G45870 AT1G66810 AT3G50810 ATML1 AT3G23145 AT4G10030 AT1G30320 AT1G80360 AT1G69350
ACLA-1 HDG2 FLA9 AT2G21100 SOS5 AT3G12540 AT2G38304 AT5G55720 AT1G28815 KAT5 SLAH1 HTA11 AT3G20390 AT5G66815 AT5G19090 NIMIN-3 CB5-B AT5G58375 HSF4 WRKY45 AT1G48860 CIPK18 ATMG00590 AT2G07718 CBL
AT5G19730 AT1G78990 AT5G66560 SYP21 AT3G06390 AT5G63300 ADT4 IRX1 AT5G43570 AT5G53451 ABCG16 CLF SETH6 GH9C3 AT4G22560 AT4G16070 LAC13 AT1G12000 AT2G46550 TSB2 CCR1 XBAT33 AT5G19390 APK AT3G50030
AT1G09421 AT3G49601 AT2G32179 AT5G19729 MYB84 NAC2 AT2G01913 AT4G38080 AT2G20970 AT1G14170 WRKY56 AT2G15300 ESK1 YLS5 AT2G15580 RHD2 TTG2 SHP1 AT5G53710 AT5G56890 PPX1 CP12-3 LAC11 Tic20-V cycp3;1
AT1G12411 AT4G19645 VEL2 cICDH AT1G24600 AT3G26960 BME3 PAP22 CINV1 ATDAD1 ACS AT1G16858 GGP1 AT1G16860 ckl3

Regulon: MYB80 targets
Transcription factor gene: AT5G56110
Family: MYB
Product: myb domain protein 103
